Organism: Beta vulgaris subsp. vulgaris
Source: MapMan bin assignment (MapMan store resource 534)

Genes assigned to this bin (1):
- bv7_171520_gqto

MapMan bin: Protein modification > phosphorylation > protein kinase (TLK)
Identifier: 18.4.20
Parent bin: Protein modification > phosphorylation
